Selenocysteinyl-tRNA(Sec) biosynthesis in Fibroporia radiculosa

Class: Aminoacyl-tRNA biosynthesis. Proteins placed by automatic annotation (unreviewed entries).

Other members. Genes: FIBRA_01076 (J4H0W6)
